iYL619_PCP (YeastsModels): Purine metabolism
Organism: Yarrowia lipolytica CLIB122
65 reactions and 42 genes.

1. 2'-Deoxyadenosine 5'-diphosphate:oxidized-thioredoxin 2'-oxidoreductase
   Reduced thioredoxin + ADP → dADP + Oxidized thioredoxin + H2O  (cytoplasm)
   Genes: YALI0B03630g and YALI0D03333g and YALI0F31735g

2. ATP:dAMP phosphotransferase
   ATP + dAMP ⇌ ADP + dADP  (cytoplasm)
   Genes: YALI0B00704g or YALI0F26521g

3. ATP:dADP phosphotransferase
   ATP + dADP ⇌ ADP + dATP  (cytoplasm)
   Genes: YALI0F09229g

4. 2'-Deoxyguanosine 5'-diphosphate:oxidized-thioredoxin 2'-oxidoreductase
   GDP + Reduced thioredoxin → dGDP + Oxidized thioredoxin + H2O  (cytoplasm)
   Genes: YALI0B03630g and YALI0D03333g and YALI0F31735g

5. ATP:dGDP phosphotransferase
   ATP + dGDP ⇌ ADP + dGTP  (cytoplasm)
   Genes: YALI0F09229g

6. ATP:dGMP phosphotransferase
   ATP + dGMP ⇌ ADP + dGDP  (cytoplasm)
   Genes: YALI0C16434g

7. Urate:oxygen oxidoreductase
   Urate + O2 + H2O → 5-Hydroxyisourate + Hydrogen peroxide  (cytoplasm)
   Genes: YALI0F09251g

8. 5-hydroxyisourate amidohydrolase
   5-Hydroxyisourate + H2O → 5-Hydroxy-2-oxo-4-ureido-2,5-dihydro-1H-imidazole-5-carboxylate  (cytoplasm)
   Genes: YALI0F22605g

9. 2-oxo-4-hydroxy-4-carboxy-5-ureidoimidazoline decarboxylase
   5-Hydroxy-2-oxo-4-ureido-2,5-dihydro-1H-imidazole-5-carboxylate → Allantoin + CO2  (cytoplasm)

10. (S)(+)-Allantoin amidohydrolase
   Allantoin + H2O ⇌ Allantoate + H+  (cytoplasm)
   Genes: YALI0F23243g

11. Allantoate amidinohydrolase
   Allantoate + H2O ⇌ (-)-Ureidoglycolate + Urea  (cytoplasm)
   Genes: YALI0D18337g

12. (S)-ureidoglycolate amidohydrolase (decarboxylating)
   (-)-Ureidoglycolate + H2O + 2 H+ ⇌ Glyoxylate + 2 Ammonium + CO2  (cytoplasm)
   Genes: YALI0F06710g

13. ATP:AMP phosphotransferase
   ATP + AMP ⇌ 2 ADP  (cytoplasm)
   Genes: YALI0B00704g

14. ATP:GDP phosphotransferase
   ATP + GDP ⇌ ADP + GTP  (cytoplasm)
   Genes: YALI0F09229g

15. ATP:dIDP phosphotransferase
   ATP + dIDP ⇌ ADP + dITP  (cytoplasm)
   Genes: YALI0F09229g

16. 2'-Deoxyinosine-5'-triphosphate pyrophosphohydrolase
   dITP + H2O → dIMP + Diphosphate + H+  (cytoplasm)
   Genes: YALI0B22924g

17. Adenosine 5'-monophosphate phosphohydrolase
   AMP + H2O → Adenosine + Phosphate  (cytoplasm)
   Genes: YALI0A08217g or YALI0C19866g

18. Adenosine:phosphate alpha-D-ribosyltransferase
   Adenosine + Phosphate ⇌ Adenine + alpha-D-Ribose 1-phosphate  (cytoplasm)
   Genes: YALI0F30129g

19. Deoxyadenosine:orthophosphate ribosyltransferase
   Deoxyadenosine + Phosphate ⇌ Adenine + 2-Deoxy-D-ribose 1-phosphate  (cytoplasm)
   Genes: YALI0F30129g

20. Deoxyguanosine:orthophosphate ribosyltransferase
   Deoxyguanosine + Phosphate ⇌ Guanine + 2-Deoxy-D-ribose 1-phosphate  (cytoplasm)
   Genes: YALI0F30129g

21. Deoxyinosine:orthophosphate ribosyltransferase
   Deoxyinosine + Phosphate ⇌ Hypoxanthine + 2-Deoxy-D-ribose 1-phosphate  (cytoplasm)
   Genes: YALI0F30129g

22. inosine:phosphate alpha-D-ribosyltransferase
   Inosine + Phosphate ⇌ Hypoxanthine + alpha-D-Ribose 1-phosphate  (cytoplasm)
   Genes: YALI0F30129g

23. guanosine:phosphate alpha-D-ribosyltransferase
   Guanosine + Phosphate ⇌ Guanine + alpha-D-Ribose 1-phosphate  (cytoplasm)
   Genes: YALI0F30129g

24. GMP:diphosphate 5-phospho-alpha-D-ribosyltransferase
   Guanine + 5-Phospho-alpha-D-ribose 1-diphosphate → GMP + Diphosphate  (cytoplasm)
   Genes: YALI0D05797g

25. ATP:GMP phosphotransferase
   ATP + GMP ⇌ ADP + GDP  (cytoplasm)
   Genes: YALI0C16434g

26. Guanosine 5'-monophosphate phosphohydrolase
   GMP + H2O → Guanosine + Phosphate  (cytoplasm)
   Genes: YALI0A08217g or YALI0C19866g

27. Guanine aminohydrolase
   Guanine + H2O + H+ → Xanthine + Ammonium  (cytoplasm)
   Genes: YALI0E25740g

28. Xanthosine:orthophosphate ribosyltransferase
   Xanthosine + Phosphate ⇌ Xanthine + alpha-D-Ribose 1-phosphate  (cytoplasm)
   Genes: YALI0F30129g

29. D-Ribose 1,5-phosphomutase
   alpha-D-Ribose 1-phosphate ⇌ alpha-D-Ribose 5-phosphate  (cytoplasm)
   Genes: YALI0E02090g or YALI0E02244g

30. ATP:D-ribose-5-phosphate diphosphotransferase
   ATP + alpha-D-Ribose 5-phosphate ⇌ AMP + 5-Phospho-alpha-D-ribose 1-diphosphate + H+  (cytoplasm)
   Genes: YALI0B00836g or YALI0B13552g or YALI0E32351g or YALI0F25047g

31. 5-phosphoribosylamine:diphosphate phospho-alpha-D-ribosyltransferase (glutamate-amidating)
   L-Glutamine + 5-Phospho-alpha-D-ribose 1-diphosphate + H2O → 5-Phospho-beta-D-ribosylamine + Diphosphate + L-Glutamate  (cytoplasm)
   Genes: YALI0B15304g

32. 5-Phospho-D-ribosylamine:glycine ligase (ADP-forming)
   ATP + 5-Phospho-beta-D-ribosylamine + Glycine → ADP + Phosphate + N1-(5-Phospho-D-ribosyl)glycinamide + H+  (cytoplasm)
   Genes: YALI0F21010g

33. 10-Formyltetrahydrofolate:5'-phosphoribosylglycinamide formyltransferase
   10-Formyltetrahydrofolate + N1-(5-Phospho-D-ribosyl)glycinamide → 5,6,7,8-Tetrahydrofolate + N2-Formyl-N1-(5-phospho-D-ribosyl)glycinamide + H+  (cytoplasm)
   Genes: YALI0D03069g

34. 5'-Phosphoribosylformylglycinamide:L-glutamine amido-ligase (ADP-forming)
   ATP + N2-Formyl-N1-(5-phospho-D-ribosyl)glycinamide + L-Glutamine + H2O → ADP + Phosphate + 2-(Formamido)-N1-(5-phospho-D-ribosyl)acetamidine + L-Glutamate + H+  (cytoplasm)
   Genes: YALI0F30019g

35. 2-(Formamido)-N1-(5-phosphoribosyl)acetamidine cyclo-ligase (ADP-forming)
   ATP + 2-(Formamido)-N1-(5-phospho-D-ribosyl)acetamidine → ADP + Phosphate + 5-amino-1-(5-phospho-D-ribosyl)imidazole + 2 H+  (cytoplasm)
   Genes: YALI0F21010g

36. 1-(5-phospho-D-ribosyl)-5-amino-4-imidazolecarboxylate carboxy-lyase
   5-amino-1-(5-phospho-D-ribosyl)imidazole-4-carboxylate + H+ ⇌ 5-amino-1-(5-phospho-D-ribosyl)imidazole + CO2  (cytoplasm)
   Genes: YALI0B23188g

37. 10-Formyltetrahydrofolate:5'-phosphoribosyl-5-amino-4-imidazolecarboxamide formyltransferase
   10-Formyltetrahydrofolate + 5-Amino-1-(5-Phospho-D-ribosyl)imidazole-4-carboxamide ⇌ 5,6,7,8-Tetrahydrofolate + 5-Formamido-1-(5-phospho-D-ribosyl)imidazole-4-carboxamide  (cytoplasm)
   Genes: YALI0D24409g

38. IMP 1,2-hydrolase (decyclizing)
   IMP + H2O ⇌ 5-Formamido-1-(5-phospho-D-ribosyl)imidazole-4-carboxamide  (cytoplasm)
   Genes: YALI0D24409g

39. AMP:diphosphate phospho-D-ribosyltransferase
   Adenine + 5-Phospho-alpha-D-ribose 1-diphosphate → AMP + Diphosphate  (cytoplasm)
   Genes: YALI0D05797g

40. 1-(5'-Phosphoribosyl)-5-amino-4-imidazolecarboxamide:pyrophosphate phosphoribosyltransferase
   5-Amino-1-(5-Phospho-D-ribosyl)imidazole-4-carboxamide + Diphosphate ⇌ 5-Amino-4-imidazolecarboxyamide + 5-Phospho-alpha-D-ribose 1-diphosphate  (cytoplasm)
   Genes: YALI0D05797g

41. ATP:adenosine 5'-phosphotransferase
   ATP + Adenosine ⇌ ADP + AMP + H+  (cytoplasm)
   Genes: YALI0F23463g

42. 2'-Deoxyguanosine 5'-monophosphate phosphohydrolase
   dGMP + H2O → Deoxyguanosine + Phosphate  (cytoplasm)
   Genes: YALI0A08217g or YALI0C19866g

43. 2'-Deoxyadenosine 5'-monophosphate phosphohydrolase
   dAMP + H2O ⇌ Deoxyadenosine + Phosphate  (cytoplasm)
   Genes: YALI0A08217g or YALI0C19866g

44. Deoxyadenosine aminohydrolase
   Deoxyadenosine + H2O + H+ ⇌ Deoxyinosine + Ammonium  (cytoplasm)

45. AMP aminohydrolase
   AMP + H2O + H+ → IMP + Ammonium  (cytoplasm)
   Genes: YALI0E11495g

46. IMP:NAD+ oxidoreductase
   IMP + NAD+ + H2O → Xanthosine 5'-phosphate + NADH + H+  (cytoplasm)
   Genes: YALI0D21530g

47. Xanthosine 5'-phosphate phosphohydrolase
   Xanthosine 5'-phosphate + H2O → Xanthosine + Phosphate  (cytoplasm)
   Genes: YALI0A08217g or YALI0C19866g

48. Xanthosine-5'-phosphate:L-glutamine amido-ligase (AMP-forming)
   ATP + Xanthosine 5'-phosphate + L-Glutamine + H2O → AMP + Diphosphate + GMP + L-Glutamate + 2 H+  (cytoplasm)
   Genes: YALI0B16104g

49. Inosine 5'-monophosphate phosphohydrolase
   IMP + H2O → Inosine + Phosphate  (cytoplasm)
   Genes: YALI0A08217g or YALI0C19866g

50. IMP:L-aspartate ligase (GDP-forming)
   GTP + IMP + L-Aspartate → GDP + Phosphate + N6-(1,2-Dicarboxyethyl)-AMP + 2 H+  (cytoplasm)
   Genes: YALI0E28963g

51. N6-(1,2-dicarboxyethyl)AMP AMP-lyase (fumarate-forming)
   N6-(1,2-Dicarboxyethyl)-AMP ⇌ Fumarate + AMP  (cytoplasm)
   Genes: YALI0B17402g

52. 1-(5'-Phosphoribosyl)-5-amino-4-(N-succinocarboxamide)-imidazole AMP-lyase
   (S)-2-[5-Amino-1-(5-phospho-D-ribosyl)imidazole-4-carboxamido]succinate ⇌ Fumarate + 5-Amino-1-(5-Phospho-D-ribosyl)imidazole-4-carboxamide  (cytoplasm)
   Genes: YALI0B17402g

53. ADP phosphohydrolase
   ADP + H2O → AMP + Phosphate + H+  (cytoplasm)
   Genes: YALI0C19712g

54. GDP phosphohydrolase
   GDP + H2O → GMP + Phosphate + H+  (cytoplasm)
   Genes: YALI0C19712g

55. GTP phosphohydrolase
   GTP + H2O → GDP + Phosphate + H+  (cytoplasm)
   Genes: YALI0C19712g

56. ATP diphosphate-lyase (cyclizing; 3',5'-cyclic-AMP-forming)
   ATP → cAMP + Diphosphate  (cytoplasm)
   Genes: YALI0B18759g

57. adenosine 3',5'-phosphate 5'-nucleotidohydrolase
   cAMP + H2O → AMP + H+  (cytoplasm)
   Genes: YALI0A08041g or YALI0E32527g

58. GTP diphosphate-lyase (cyclizing; 3',5'-cyclic-GMP-forming)
   GTP → 3',5'-Cyclic GMP + Diphosphate  (cytoplasm)
   Genes: YALI0B18759g

59. Guanosine 3',5'-cyclic phosphate 5'-nucleotidohydrolase
   3',5'-Cyclic GMP + H2O → GMP + H+  (cytoplasm)
   Genes: YALI0A08041g or YALI0E32527g

60. 1-(5-Phosphoribosyl)-5-amino-4-carboxyimidazole:L-aspartate ligase (ADP-forming)
   ATP + 5-amino-1-(5-phospho-D-ribosyl)imidazole-4-carboxylate + L-Aspartate ⇌ ADP + Phosphate + (S)-2-[5-Amino-1-(5-phospho-D-ribosyl)imidazole-4-carboxamido]succinate + H+  (cytoplasm)
   Genes: YALI0E33033g

61. NAD+ glycohydrolase
   NAD+ + H2O → Nicotinamide + ADPribose + H+  (cytoplasm)

62. ADP-ribose ribophosphohydrolase
   ADPribose + H2O → AMP + alpha-D-Ribose 5-phosphate + 2 H+  (cytoplasm)
   Genes: YALI0F26125g

63. ATP:IDP phosphotransferase
   ATP + IDP ⇌ ADP + ITP  (cytoplasm)
   Genes: YALI0F09229g

64. ITP phosphohydrolase
   ITP + H2O → IDP + Phosphate + H+  (cytoplasm)
   Genes: YALI0C19712g

65. IDP phosphohydrolase
   IDP + H2O → IMP + Phosphate + H+  (cytoplasm)
   Genes: YALI0C19712g

Genes: YALI0D21530g, YALI0B03630g, YALI0D03333g, YALI0F31735g, YALI0F09251g, YALI0D03069g, YALI0D24409g, YALI0F30129g, YALI0B15304g, YALI0D05797g, YALI0F23463g, YALI0B00704g, YALI0F26521g, YALI0F09229g, YALI0C16434g, YALI0B00836g, YALI0B13552g, YALI0E32351g, YALI0F25047g, YALI0A08217g, YALI0C19866g, YALI0A08041g, YALI0E32527g, YALI0F22605g, YALI0F23243g, YALI0F06710g, YALI0D18337g, YALI0E25740g, YALI0E11495g, YALI0F26125g, YALI0C19712g, YALI0B23188g, YALI0B17402g, YALI0B18759g, YALI0E02090g, YALI0E02244g, YALI0E33033g, YALI0F21010g, YALI0B16104g, YALI0F30019g, YALI0E28963g, YALI0B22924g